# beta-Lactam resistance - Acetobacter persici
KEGG pathway aper01501
Organism: Acetobacter persici (Prokaryotes > Bacteria > Alphaproteobacteria > Acetobacter)
Genes are placed on KEGG's reference pathway by orthology. The organism may not use every step.
Class: Human Diseases > Drug resistance: antimicrobial

Interactions and regulation (reference wiring, genes placed by orthology)
- Key: -> activation, -| inhibition, => induced expression, =| repressed expression, --- binding, -+- dissociation, ..> indirect effect, -/- lost interaction, ... state change.
- A0U91_03005 [penP] -| beta-Lactam antibiotics
- beta-Lactam antibiotics -| A0U91_08785 [mrcA]; A0U91_08855 [mrdA]; A0U91_12590 [ftsI]; the complex of A0U91_01675 [acrB]/A0U91_03665 [acrB]/A0U91_14325 [acrB] + A0U91_01670 [acrA] group (A0U91_01670 [acrA], A0U91_03660 [acrA], A0U91_08840 [acrA], A0U91_14330 [acrA]) + A0U91_01575 [tolC] group (A0U91_01575 [tolC], A0U91_01915 [tolC], A0U91_03435 [oprM], A0U91_03655 [oprM], A0U91_08830 [oprM], A0U91_14335 [oprM])

Genes
- A0U91_03005: class A beta-lactamase [K17836; EC 3.5.2.6]
- A0U91_01670: efflux transporter periplasmic adaptor subunit [K03585]
- A0U91_03660: efflux transporter periplasmic adaptor subunit [K03585]
- A0U91_08840: efflux transporter periplasmic adaptor subunit [K03585]
- A0U91_14330: efflux transporter periplasmic adaptor subunit [K03585]
- A0U91_01675: RND transporter [K18138]
- A0U91_03665: RND transporter [K18138]
- A0U91_14325: RND transporter [K18138]
- A0U91_03435: secretion protein [K18139]
- A0U91_03655: secretion protein [K18139]
- A0U91_08830: RND transporter [K18139]
- A0U91_14335: secretion protein [K18139]
- A0U91_01575: hypothetical protein [K12340]
- A0U91_01915: secretion protein [K12340]
- A0U91_08785: penicillin-binding protein [K05366; EC 2.4.99.28, 3.4.16.4]
- A0U91_08855: penicillin-binding protein 2 [K05515; EC 3.4.16.4]
- A0U91_12590: cell division protein FtsI [K03587; EC 3.4.16.4]
